Pathway: Homologous recombination - Hirschia baltica
KEGG pathway hba03440
Organism: Hirschia baltica (Prokaryotes > Bacteria > Alphaproteobacteria > Hirschia)
Genes are placed on KEGG's reference pathway by orthology. The organism may not use every step.
Class: Genetic Information Processing > Replication and repair

Homologous recombination (HR) is essential for the accurate repair of DNA double-strand breaks (DSBs), potentially lethal lesions. HR takes place in the late S-G2 phase of the cell cycle and involves the generation of a single-stranded region of DNA, followed by strand invasion, formation of a Holliday junction, DNA synthesis using the intact strand as a template, branch migration and resolution. It is investigated that RecA/Rad51 family proteins play a central role. The breast cancer susceptibility protein Brca2 and the RecQ helicase BLM (Bloom syndrome mutated) are tumor suppressors that maintain genome integrity, at least in part, through HR.

## Genes
* Hbal_1862: single-stranded-DNA-specific exonuclease RecJ [K07462; EC 3.1.-.-]
* Hbal_1418: single-strand binding protein [K03111]
* Hbal_3036: DNA replication and repair protein RecF [K03629]
* Hbal_1344: DNA repair protein RecO [K03584]
* Hbal_0865: recombination protein RecR [K06187]
* Hbal_0258: recA protein [K03553]
* Hbal_0176: DNA polymerase I [K02335; EC 2.7.7.7]
* Hbal_2414: Holliday junction DNA helicase RuvA [K03550]
* Hbal_2391: Holliday junction DNA helicase RuvB [K03551; EC 5.6.2.4]
* Hbal_2415: crossover junction endodeoxyribonuclease RuvC [K01159; EC 3.1.21.10]
* Hbal_1578: DEAD/DEAH box helicase domain protein [K03655; EC 5.6.2.4]
* Hbal_1718: DNA polymerase III, alpha subunit [K02337; EC 2.7.7.7]
* Hbal_3037: DNA polymerase III, beta subunit [K02338; EC 2.7.7.7]
* Hbal_0862: DNA polymerase III, subunits gamma and tau [K02343; EC 2.7.7.7]
* Hbal_0005: DNA polymerase III, delta subunit [K02340; EC 2.7.7.7]
* Hbal_1630: DNA polymerase III subunit delta' [K02341; EC 2.7.7.7]
* Hbal_1619: Exonuclease RNase T and DNA polymerase III [K02342; EC 2.7.7.7]
* Hbal_2920: Exonuclease RNase T and DNA polymerase III [K02342; EC 2.7.7.7]
* Hbal_3144: DNA polymerase III, epsilon subunit [K02342; EC 2.7.7.7]
* Hbal_1926: DNA polymerase III chi subunit HolC [K02339; EC 2.7.7.7]
* Hbal_2229: primosomal protein N' [K04066; EC 5.6.2.4]
